AGORA2 Clostridium paraputrificum ERR1022469: Reactions with no subsystem
Organism: Clostridium paraputrificum ERR1022469
12 reactions and 23 genes.

reaction | equation | compartment | EC | gene rule | PMID
ATP synthase (four protons for one ATP) | ADP [cytosol] + 4 H+ [extracellular space] + phosphate [cytosol] → ATP [cytosol] + H2O [cytosol] + 3 H+ [cytosol] | several | 3.6.3.14 | (ERR1022469.contigs.RAST.CDS.1540 or ERR1022469.contigs.RAST.CDS.6572) and unknown genes and (ERR1022469.contigs.RAST.CDS.6571 or ERR1022469.contigs.RAST.CDS.1541) and (ERR1022469.contigs.RAST.CDS.6569 or ERR1022469.contigs.RAST.CDS.1543) and unknown gene and (ERR1022469.contigs.RAST.CDS.6570 or ERR1022469.contigs.RAST.CDS.1542) and ERR1022469.contigs.RAST.CDS.6568 and unknown gene | -
cytochrome oxidase bd (ubiquinol-8: 2 protons) | 2 H+ [cytosol] + 0.5 O2 [cytosol] + Ubiquinol-8 [cytosol] → H2O [cytosol] + 2 H+ [extracellular space] + Ubiquinone-8 [cytosol] | several | 1.10.3.14 | (ERR1022469.contigs.RAST.CDS.1564 or ERR1022469.contigs.RAST.CDS.2243) and unknown genes | -
hydrogen:ferredoxin oxidoreductase | Reduced ferredoxin → Oxidized ferredoxin + Hydrogen | cytosol | 1.12.7.2 | - | -
hydrogenase (ubiquinone-8: 2 protons) | Hydrogen [cytosol] + 2 H+ [cytosol] + Ubiquinone-8 [cytosol] → 2 H+ [extracellular space] + Ubiquinol-8 [cytosol] | several | 1.12.99.6 | unknown genes and ERR1022469.contigs.RAST.CDS.6144 and unknown genes | -
NADH dehydrogenase (ubiquinone-8 ) | H+ + NADH + Ubiquinone-8 → NAD+ + Ubiquinol-8 | cytosol | 1.6.5.3 | ERR1022469.contigs.RAST.CDS.3371 | -
NADH dehydrogenase (demethylmenaquinone-8 & 0 protons) | 2-Demethylmenaquinone 8 + H+ + NADH → 2-Demethylmenaquinol 8 + NAD+ | cytosol | 1.6.5.3 | ERR1022469.contigs.RAST.CDS.3371 | -
Nitrate reductase (Ubiquinol-8) | 2 H+ [cytosol] + Nitrate [cytosol] + Ubiquinol-8 [cytosol] → H2O [cytosol] + 2 H+ [extracellular space] + Nitrite [cytosol] + Ubiquinone-8 [cytosol] | several | 1.7.99.4 | ERR1022469.contigs.RAST.CDS.7168 or ERR1022469.contigs.RAST.CDS.2342 or ERR1022469.contigs.RAST.CDS.515 | -
nitrite Reductase (NADH) | 5 H+ + 3 NADH + Nitrite → 2 H2O + 3 NAD+ + Ammonium | cytosol | 1.7.1.15 | (ERR1022469.contigs.RAST.CDS.7167 or ERR1022469.contigs.RAST.CDS.2343 or ERR1022469.contigs.RAST.CDS.516) or (ERR1022469.contigs.RAST.CDS.2344 or ERR1022469.contigs.RAST.CDS.517 or ERR1022469.contigs.RAST.CDS.7166) or ((ERR1022469.contigs.RAST.CDS.515 or ERR1022469.contigs.RAST.CDS.7168 or ERR1022469.contigs.RAST.CDS.2342) and ERR1022469.contigs.RAST.CDS.3703 and unknown gene) | -
Nitrite reductase (NADP) | 5 H+ + 3 NADPH + Nitrite → 2 H2O + 3 NADP+ + Ammonium | cytosol | 1.7.1.4 | ERR1022469.contigs.RAST.CDS.3703 or (ERR1022469.contigs.RAST.CDS.516 or ERR1022469.contigs.RAST.CDS.7167 or ERR1022469.contigs.RAST.CDS.2343) or (ERR1022469.contigs.RAST.CDS.7166 or ERR1022469.contigs.RAST.CDS.517 or ERR1022469.contigs.RAST.CDS.2344) | -
NADH dehydrogenase (menaquinone-8 & 0 protons) | H+ + Menaquinone 8 + NADH → Menaquinol 8 + NAD+ | cytosol | 1.6.5.3 | ERR1022469.contigs.RAST.CDS.3371 | -
Nitrate reductase (Menaquinol-8) | 2 H+ [cytosol] + Menaquinol 8 [cytosol] + Nitrate [cytosol] → H2O [cytosol] + 2 H+ [extracellular space] + Menaquinone 8 [cytosol] + Nitrite [cytosol] | several | 1.7.99.4 | ERR1022469.contigs.RAST.CDS.3703 or (ERR1022469.contigs.RAST.CDS.515 or ERR1022469.contigs.RAST.CDS.7168 or ERR1022469.contigs.RAST.CDS.2342) | -
bio1 | 0.0030965 10-Formyltetrahydrofolate + 0.0030965 2-Demethylmenaquinone 8 + 0.0030965 5-Methyltetrahydrofolate + 0.0030965 acyl carrier protein + 0.025011 Peptidoglycan polymer (n subunits) + 0.0030965 Adenosylcobalamin + 0.42793 L-alanine + 0.0030965 S-Adenosyl-L-methionine + 0.2467 L-arginine + 0.20083 L-asparagine + 0.20083 L-aspartate + 40.1102 ATP + 0.0030965 calcium(2+) + 0.0030965 Chloride + 0.010648 cardiolipin (tetraoctadecanoyl, n-C18:0) + 0.010648 cardiolipin (14-methyl-hexadecanoyl, anteiso-C17) + 0.010648 cardiolipin (15-methyl-hexadecanoyl, iso-C17) + 0.0030965 CoA + 0.0030965 Co2+ + 0.084104 CTP + 0.0030965 Cu2+ + 0.076147 L-cysteine + 0.022749 dATP + 0.0092988 dCTP + 0.0092988 dGTP + DNA replication + 0.022749 dTTP + 0.0030965 FAD + 0.0030965 Fe2+ + 0.0030965 Fe3+ + 0.21909 L-glutamine + 0.21909 L-glutamate + 0.50987 Glycine + 0.001806 glycerol teichoic acid (n=45), linked, unsubstituted + 0.001806 glycerol teichoic acid (n=45), linked, D-ala substituted + 0.001806 glycerol teichoic acid (n=45), linked, glucose substituted + 0.0030965 Reduced glutathione + 0.13541 GTP + 35.5403 H2O + 0.079264 L-histidine + 0.2418 L-isoleucine + 0.0030965 potassium + 0.37539 L-leucine + 0.28544 L-lysine + 0.1278 L-methionine + 0.0030965 magnesium + 0.0030965 Mn2+ + 0.0030965 Menaquinone 8 + 0.0030965 NAD+ + 0.0030965 NADP+ + 0.010648 phosphatidylethanolamine (dioctadecanoyl, n-C18:0) + 0.010648 Phosphatidylethanolamine (14-methyl-hexadecanoyl, anteiso-C17) + 0.010648 Phosphatidylethanolamine (15-methyl-hexadecanoyl, iso-C17) + 0.010648 Phosphatidylglycerol (dioctadecanoyl, n-C18:0) + 0.010648 Phosphatidylglycerol (14-methyl-hexadecanoyl, anteiso-C17) + 0.010648 Phosphatidylglycerol (15-methyl-hexadecanoyl, iso-C17) + 0.15452 L-phenylalanine + 0.0030965 Protoheme + 0.18435 L-proline + Protein biosynthesis + 0.0030965 Putrescine + 0.0030965 Pyridoxal 5-phosphate + 0.0030965 Ubiquinone-8 + 0.0030965 Riboflavin + RNA transcription + 0.17946 L-serine + 0.0030965 Siroheme + 0.0030965 sulfate + 0.0030965 Spermidine + 0.001885 minor teichoic acid (acetylgalactosamine glucose phosphate, n=30) + 0.001806 teichuronic acid (GlcA + GalNac, 45 repeating unit) + 0.0030965 5,6,7,8-Tetrahydrofolate + 0.0030965 Thiamine diphosphate + 0.21107 L-threonine + 0.047202 L-tryptophan + 0.12068 L-tyrosine + 0.025011 Undecaprenyl diphosphate + 0.001806 UDP-D-glucuronate + 0.090832 UTP + 0.35223 L-valine + 0.0030965 Zinc → 0.025011 Peptidoglycan polymer (n-1 subunits) + 40 ADP + 0.0030965 apoprotein + Produced biomass + 0.0030965 Cobinamide + 0.0030965 5,6-Dimethylbenzimidazole + 40 H+ + 39.9969 phosphate + 0.48462 Diphosphate | cytosol | - | - | -

Genes: ERR1022469.contigs.RAST.CDS.1540, ERR1022469.contigs.RAST.CDS.6572, ERR1022469.contigs.RAST.CDS.6571, ERR1022469.contigs.RAST.CDS.1541, ERR1022469.contigs.RAST.CDS.6569, ERR1022469.contigs.RAST.CDS.1543, ERR1022469.contigs.RAST.CDS.6570, ERR1022469.contigs.RAST.CDS.1542, ERR1022469.contigs.RAST.CDS.6568, ERR1022469.contigs.RAST.CDS.1564, ERR1022469.contigs.RAST.CDS.2243, ERR1022469.contigs.RAST.CDS.6144, ERR1022469.contigs.RAST.CDS.3371, ERR1022469.contigs.RAST.CDS.7168, ERR1022469.contigs.RAST.CDS.2342, ERR1022469.contigs.RAST.CDS.515, ERR1022469.contigs.RAST.CDS.3703, ERR1022469.contigs.RAST.CDS.7167, ERR1022469.contigs.RAST.CDS.2343, ERR1022469.contigs.RAST.CDS.516, ERR1022469.contigs.RAST.CDS.2344, ERR1022469.contigs.RAST.CDS.517, ERR1022469.contigs.RAST.CDS.7166